Organism: Streptococcus salivarius K12. Proteins placed by automatic annotation (unreviewed entries).

Sub-pathway: L-cysteine from L-serine
Step 1 of 2: serine O-acetyltransferase (EC 2.3.1.30). Genes: RSSL_01374 (J7TVU1)
  L-serine + acetyl-CoA = O-acetyl-L-serine + CoA [RHEA:24560]
Step 2 of 2: cysteine synthase (EC 2.5.1.47). Genes: RSSL_00219 (J7SI98)
  O-acetyl-L-serine + hydrogen sulfide = L-cysteine + acetate [RHEA:14829]

Pathway: L-cysteine biosynthesis (amino-acid biosynthesis) in Streptococcus salivarius K12.
